# Vesicle trafficking > post-Golgi trafficking > clathrin coated vesicle (CCV) machinery > AP-5 cargo adaptor complex > large subunit beta (AP5B)

Organism: Chenopodium quinoa
Source: MapMan bin assignment (PLAZA 5.0)

Genes assigned to this bin (2):
- AUR62017660
- AUR62015197

Identifier: 22.3.1.6.2
Parent bin: Vesicle trafficking > post-Golgi trafficking > clathrin coated vesicle (CCV) machinery > AP-5 cargo adaptor complex
